Organism: Caballeronia telluris. Proteins placed by automatic annotation (unreviewed entries).

Other members. Genes: AWB66_05109 (A0A158K1P1)

Pathway: UDP-alpha-D-xylose biosynthesis (nucleotide-sugar biosynthesis) in Caballeronia telluris.
